A KEGG organism pathway
Organism: Pseudomonas bubulae (Prokaryotes > Bacteria > other Gammaproteobacteria > Pseudomonas)
Genes are placed on KEGG's reference pathway by orthology. The organism may not use every step.
Only part of this genome's gene assignments is listed here.

Reactions
Palmitoyl-CoA => Hexadecanoic acid. Palmitoyl-CoA + H2O <=> CoA + Hexadecanoic acid (R01274, EC 3.1.2.20). Catalysed by acyl-CoA thioesterase II: tesB (V6B39_07485).
Stearoyl-CoA => Oleoyl-CoA. Stearoyl-CoA + 2 Ferrocytochrome b5 + Oxygen + 2 H+ <=> Oleoyl-CoA + 2 Ferricytochrome b5 + 2 H2O (R02222, EC 1.14.19.1). Catalysed by stearoyl-CoA desaturase (Delta-9 desaturase): desA (V6B39_03350).
Palmitoyl-CoA => Palmitoleoyl-CoA. Palmitoyl-CoA + 2 Ferrocytochrome b5 + Oxygen + 2 H+ <=> Palmitoleoyl-CoA + 2 Ferricytochrome b5 + 2 H2O (R12173, EC 1.14.19.1). Catalysed by stearoyl-CoA desaturase (Delta-9 desaturase): desA.

The pathway described above: Biosynthesis of unsaturated fatty acids - Pseudomonas bubulae
KEGG pathway pbub01040
Class: Metabolism > Lipid metabolism
